STT3A: predicted functional interactions
Reactome functional interaction network. Organism: Homo sapiens.

- STT3A has a predicted functional interaction (classifier score) with ALG12 (0.88), ALG8 (0.88), KRTCAP2 (0.89), MAGT1 (0.89), STT3B (0.95), UGGT1 (0.89).